One subsystem of EMBL GEMs Sphingobacterium mizutaii DSM 11724, a genome-scale metabolic model of Sphingobacterium mizutaii DSM 11724: 4 reactions and 3 genes.
The model file names no subsystems; reactions are grouped by the subsystem or pathway that their identifiers have in BiGG, VMH, KEGG or MetaCyc, so a group may be only a fragment of its pathway.

1. 4 amino 5 hydroxymethyl 2 methylpyrimidine synthetase
   5-amino-1-(5-phospho-D-ribosyl)imidazole + H2O => 4-Amino-5-hydroxymethyl-2-methylpyrimidine + Glycolaldehyde + 0.5 O2 + Phosphate  (cytosol)
   Genes: thiC

2. Uroporphyrinogen methyltransferase, EC 2.1.1.107
   2 S-Adenosyl-L-methionine + Uroporphyrinogen III => 2 S-Adenosyl-L-homocysteine + 2 H+ + Dihydrosirohydrochlorin  (cytosol)
   Genes: cobA

3. Sirohydrochlorin dehydrogenase  NAD, EC 1.3.1.76
   NAD+ + Dihydrosirohydrochlorin => H+ + NADH + Sirohydrochlorin  (cytosol)
   Genes: CKW03_RS10575

4. Sirohydrochlorin ferrochetalase, EC 4.99.1.4
   Fe2+ + Sirohydrochlorin => 2 H+ + Siroheme  (cytosol)

Subsystem: Coenzymes and prosthetic groups